communityA_1469948_3_modelXA_1313290_3_model (LuisSoares/MMinte): genome-scale metabolic model of Kineothrix alysoides
File communityA_1469948_3_modelXA_1313290_3_model.xml in the GitHub repository LuisSoares/MMinte.

The model has 2359 reactions, 2474 metabolites and 1499 genes. Metabolites by compartment: cytosol_0 2188, extracellular_0 180, compartment u 106.
The model file names no subsystems; reactions are grouped by the subsystem or pathway that their identifiers have in BiGG, VMH, KEGG or MetaCyc, so a group may be only a fragment of its pathway.

Subsystems (reactions, genes):
- Reactions with no subsystem: 1867, 1246
- Transport: 386, 253
- Exchange and demand reactions: 106, 0

Biomass reaction GramPositiveBiomass auto biomass: 41.2914 ATP + 0.00793966 NAD + 0.00793966 NADP + 0.00793966 CoA + 0.00793966 FAD + 0.00793966 Pyridoxal phosphate + 0.00793966 S Adenosyl L methionine + 0.261005 L Glutamate + 0.00793966 Heme + 0.00793966 Mn2 + 0.409331 Glycine + 0.00793966 Zn2 + 0.267561 L Alanine + 0.0424026 GTP + 0.323695 L Lysine + 0.148326 L Aspartate + 0.00793966 GSH + 0.00793966 Sulfate + 0.193398 L Arginine + 0.0261242 CTP + 0.261005 L Glutamine + 0.216753 L Serine + 0.00793966 TPP + 0.00793966 Cu2 + 0.113498 L Methionine + 0.0282247 UTP + 0.00793966 Ca2 + 0.0544956 L Tryptophan + 0.176189 L Phenylalanine + 41.257 H + 0.11104 L Tyrosine + 0.056954 L Cysteine + 0.00793966 Tetrahydrofolate + 0.00793966 Cl + 0.34746 L Leucine + 0.0153996 dATP + 0.00793966 Putrescine + 0.0819482 L Histidine + 0.161028 L Proline + 0.148326 L Asparagine + 0.00793966 Co2 + 0.307716 L Valine + 0.186842 L Threonine + 0.00793966 Calomide + 0.00793966 10 Formyltetrahydrofolate + 0.00793966 K + 0.00793966 Riboflavin + 0.0114758 dGTP + 0.00793966 Mg + 0.00793966 Spermidine + 0.270429 L Isoleucine + 0.00793966 5 Methyltetrahydrofolate + 0.0114758 dCTP + 0.0153996 TTP + 0.00793966 Siroheme + 0.00180606 Bactoprenyl diphosphate + 0.00793966 Fe2 + 0.00793966 fe3 + 0.00180606 tcam + 0.00793966 ACP + 0.00793966 2 Demethylmenaquinone 8 + 0.00793966 Menaquinone 8 + 0.00858713 phosphatidylethanolamine dioctadecanoyl + 0.00858713 Phosphatidylglycerol dioctadecanoyl + 0.00793966 Ubiquinone 8 + 0.00180606 Peptidoglycan polymer n subunits + 0.00180606 glycerol teichoic acid n45 linked unsubstituted + 0.00180606 glycerol teichoic acid n45 linked D ala substituted + 0.00180606 glycerol teichoic acid n45 linked glucose substituted + 0.00858713 Diisoheptadecanoylphosphatidylethanolamine + 0.00858713 Dianteisoheptadecanoylphosphatidylethanolamine + 0.00858713 Diisoheptadecanoylphosphatidylglycerol + 0.00858713 Dianteisoheptadecanoylphosphatidylglycerol + 0.00180606 Stearoyllipoteichoic acid n24 linked unsubstituted + 0.00180606 Isoheptadecanoyllipoteichoic acid n24 linked unsubstituted + 0.00180606 Anteisoheptadecanoyllipoteichoic acid n24 linked unsubstituted + 0.00180606 Stearoyllipoteichoic acid n24 linked glucose substituted + 0.00180606 Isoheptadecanoyllipoteichoic acid n24 linked glucose substituted + 0.00180606 Anteisoheptadecanoyllipoteichoic acid n24 linked glucose substituted + 0.00180606 Stearoyllipoteichoic acid n24 linked N acetyl D glucosamine + 0.00180606 Isoheptadecanoyllipoteichoic acid n24 linked N acetyl D glucosamine + 0.00180606 Anteisoheptadecanoyllipoteichoic acid n24 linked N acetyl D glucosamine + 0.00180606 Stearoyllipoteichoic acid n24 linked D alanine substituted + 0.00180606 Isoheptadecanoyllipoteichoic acid n24 linked D alanine substituted + 0.00180606 Anteisoheptadecanoyllipoteichoic acid n24 linked D alanine substituted + 0.00858713 Stearoylcardiolipin B subtilis + 0.00858713 Isoheptadecanoylcardiolipin B subtilis + 0.00858713 Anteisoheptadecanoylcardiolipin B subtilis + Protein biosynthesis + DNA replication + RNA transcription => 45.354 H2O + 41.257 ADP + 41.2491 Phosphate + 0.184897 PPi + 0.00793966 Dimethylbenzimidazole + 0.00793966 Cobinamide + Biomass + 0.00793966 apo ACP + 0.00722423 Peptidoglycan polymer n 1 subunits

Biomass reaction GramPositiveBiomass auto biomass: 41.2914 ATP + 0.00793966 NAD + 0.00793966 NADP + 0.00793966 CoA + 0.00793966 FAD + 0.00793966 Pyridoxal phosphate + 0.00793966 S Adenosyl L methionine + 0.261005 L Glutamate + 0.00793966 Heme + 0.00793966 Mn2 + 0.409331 Glycine + 0.00793966 Zn2 + 0.267561 L Alanine + 0.0424026 GTP + 0.323695 L Lysine + 0.148326 L Aspartate + 0.00793966 GSH + 0.00793966 Sulfate + 0.193398 L Arginine + 0.0261242 CTP + 0.261005 L Glutamine + 0.216753 L Serine + 0.00793966 TPP + 0.00793966 Cu2 + 0.113498 L Methionine + 0.0282247 UTP + 0.00793966 Ca2 + 0.0544956 L Tryptophan + 0.176189 L Phenylalanine + 41.257 H + 0.11104 L Tyrosine + 0.056954 L Cysteine + 0.00793966 Tetrahydrofolate + 0.00793966 Cl + 0.34746 L Leucine + 0.0171046 dATP + 0.00793966 Putrescine + 0.0819482 L Histidine + 0.161028 L Proline + 0.148326 L Asparagine + 0.00793966 Co2 + 0.307716 L Valine + 0.186842 L Threonine + 0.00793966 Calomide + 0.00793966 10 Formyltetrahydrofolate + 0.00793966 K + 0.00793966 Riboflavin + 0.00977254 dGTP + 0.00793966 Mg + 0.00793966 Spermidine + 0.270429 L Isoleucine + 0.00793966 5 Methyltetrahydrofolate + 0.00977254 dCTP + 0.0171046 TTP + 0.00793966 Siroheme + 0.00180606 Bactoprenyl diphosphate + 0.00793966 Fe2 + 0.00793966 fe3 + 0.00180606 tcam + 0.00793966 ACP + 0.00793966 2 Demethylmenaquinone 8 + 0.00793966 Menaquinone 8 + 0.00858713 phosphatidylethanolamine dioctadecanoyl + 0.00858713 Phosphatidylglycerol dioctadecanoyl + 0.00793966 Ubiquinone 8 + 0.00180606 Peptidoglycan polymer n subunits + 0.00180606 glycerol teichoic acid n45 linked unsubstituted + 0.00180606 glycerol teichoic acid n45 linked D ala substituted + 0.00180606 glycerol teichoic acid n45 linked glucose substituted + 0.00858713 Diisoheptadecanoylphosphatidylethanolamine + 0.00858713 Dianteisoheptadecanoylphosphatidylethanolamine + 0.00858713 Diisoheptadecanoylphosphatidylglycerol + 0.00858713 Dianteisoheptadecanoylphosphatidylglycerol + 0.00180606 Stearoyllipoteichoic acid n24 linked unsubstituted + 0.00180606 Isoheptadecanoyllipoteichoic acid n24 linked unsubstituted + 0.00180606 Anteisoheptadecanoyllipoteichoic acid n24 linked unsubstituted + 0.00180606 Stearoyllipoteichoic acid n24 linked glucose substituted + 0.00180606 Isoheptadecanoyllipoteichoic acid n24 linked glucose substituted + 0.00180606 Anteisoheptadecanoyllipoteichoic acid n24 linked glucose substituted + 0.00180606 Stearoyllipoteichoic acid n24 linked N acetyl D glucosamine + 0.00180606 Isoheptadecanoyllipoteichoic acid n24 linked N acetyl D glucosamine + 0.00180606 Anteisoheptadecanoyllipoteichoic acid n24 linked N acetyl D glucosamine + 0.00180606 Stearoyllipoteichoic acid n24 linked D alanine substituted + 0.00180606 Isoheptadecanoyllipoteichoic acid n24 linked D alanine substituted + 0.00180606 Anteisoheptadecanoyllipoteichoic acid n24 linked D alanine substituted + 0.00858713 Stearoylcardiolipin B subtilis + 0.00858713 Isoheptadecanoylcardiolipin B subtilis + 0.00858713 Anteisoheptadecanoylcardiolipin B subtilis + Protein biosynthesis + DNA replication + RNA transcription => 45.354 H2O + 41.257 ADP + 41.2491 Phosphate + 0.184901 PPi + 0.00793966 Dimethylbenzimidazole + 0.00793966 Cobinamide + Biomass + 0.00793966 apo ACP + 0.00722423 Peptidoglycan polymer n 1 subunits